# RNA biosynthesis > DNA-dependent RNA polymerase (Pol) complexes > Pol I-V shared regulatory components > subunit 12

Organism: Cenchrus purpureus
Source: MapMan bin assignment (PLAZA 5.0)

Genes assigned to this bin (4):
- GWHGAORA012819
- GWHGAORA036057
- GWHGAORA008856
- GWHGAORA047433

Identifier: 15.1.6.10
Parent bin: RNA biosynthesis > DNA-dependent RNA polymerase (Pol) complexes > Pol I-V shared regulatory components
